L-homocysteine biosynthesis in Nocardia neocaledoniensis

Class: Amino-acid biosynthesis. Proteins placed by automatic annotation (unreviewed entries).

Sub-pathway: L-homocysteine from S-adenosyl-L-homocysteine
Step 1 of 1: adenosylhomocysteinase (EC 3.13.2.1). Genes: ahcY (DFR69_102408, A0A317NWC5)
  S-adenosyl-L-homocysteine + H2O = L-homocysteine + adenosine [RHEA:21708]
